Proline degradation in Chelativorans AA-79

Genome GCF_029457495.1 (Alphaproteobacteria); 2 of 2 orthologous groups present.

- AdhE, Succinate-semialdehyde dehydrogenase (COG1012; EC 1.2.1.16): PVE73_RS01830 (WP_277365312.1, 498 aa), PVE73_RS05945 (WP_277366066.1, 481 aa), PVE73_RS05995 (WP_277366076.1, 494 aa), PVE73_RS08100 (WP_277366447.1, 484 aa), PVE73_RS08605 (WP_277366541.1, 481 aa), PVE73_RS11225 (WP_277367013.1, 485 aa), PVE73_RS16925 (WP_277363361.1, 487 aa), PVE73_RS16975 (WP_277363370.1, 508 aa), PVE73_RS18530 (WP_277363653.1, 488 aa), PVE73_RS21695 (WP_277364233.1, 505 aa), PVE73_RS22225 (WP_277364336.1, 799 aa), PVE73_RS22615 (WP_277364408.1, 491 aa), PVE73_RS23460 (WP_277364556.1, 786 aa), PVE73_RS26235 (WP_277367736.1, 502 aa), PVE73_RS27445 (WP_277367923.1, 473 aa)
  (1) succinate semialdehyde + NADP(+) + H2O = succinate + NADPH + 2 H(+). (2) succinate semialdehyde + NAD(+) + H2O = succinate + NADH + 2 H(+)
- PutA, Proline dehydrogenase (COG0506; EC 1.5.5.2): PVE73_RS11240 (WP_277367016.1, 1204 aa)
  L-proline + a quinone = (S)-1-pyrroline-5-carboxylate + a quinol + H(+)
